A KEGG organism pathway
Organism: Conchiformibius kuhniae (Prokaryotes > Bacteria > Betaproteobacteria > Conchiformibius)
Derived from the reference map by orthology, which does not show that the pathway is active here.

Reactions:
Enzyme N6-(dihydrolipoyl)lysine <=> Enzyme N6-(lipoyl)lysine. Enzyme N6-(dihydrolipoyl)lysine + NAD+ <=> Enzyme N6-(lipoyl)lysine + NADH + H+ (R07618, EC 1.8.1.4). Catalysed by dihydrolipoyl dehydrogenase: lpdA (LVJ77_02030), LVJ77_06370.
Acetyl phosphate <=> Acetate. ATP + Acetate <=> ADP + Acetyl phosphate (R00315, EC 2.7.2.1). Catalysed by acetate kinase: LVJ77_00935.
Phosphoenolpyruvate => Pyruvate. ATP + Pyruvate <=> ADP + Phosphoenolpyruvate (R00200, EC 2.7.1.40). Catalysed by pyruvate kinase: pyk (LVJ77_04290).
Acetyl-CoA => Acetoacetyl-CoA. 2 Acetyl-CoA <=> CoA + Acetoacetyl-CoA (R00238, EC 2.3.1.9). Catalysed by acetyl-CoA C-acetyltransferase: LVJ77_02075.
Acetyl-CoA => Malonyl-CoA. ATP + Acetyl-CoA + HCO3- <=> ADP + Orthophosphate + Malonyl-CoA (R00742, EC 6.4.1.2). Catalysed by acetyl-CoA carboxylase, biotin carboxylase subunit: accC (LVJ77_03565); acetyl-CoA carboxylase biotin carboxyl carrier protein: accB (LVJ77_03585).
Phosphoenolpyruvate => Pyruvate. Nucleoside triphosphate + Pyruvate <=> NDP + Phosphoenolpyruvate (R02320, EC 2.7.1.40). Catalysed by pyruvate kinase: pyk.
Ethanol <=> Acetaldehyde. Ethanol + NAD+ <=> Acetaldehyde + NADH + H+ (R00754, EC 1.1.1.1). Catalysed by alcohol dehydrogenase: LVJ77_06880; alcohol dehydrogenase: LVJ77_08345.
(R)-S-Lactoylglutathione <=> Methylglyoxal. (R)-S-Lactoylglutathione <=> Glutathione + Methylglyoxal (R02530, EC 4.4.1.5). Catalysed by lactoylglutathione lyase: gloA (LVJ77_05405).

The pathway described above: Pyruvate metabolism - Conchiformibius kuhniae
KEGG pathway ckh00620
Class: Metabolism > Carbohydrate metabolism

Modules complete in this genome:
Phosphate acetyltransferase-acetate kinase pathway, acetyl-CoA => acetate (M00579)
Pyruvate oxidation, pyruvate => acetyl-CoA (M00307)
